A KEGG organism pathway
Organism: Acetobacterium woodii (Prokaryotes > Bacteria > Clostridia > Acetobacterium)
Projected from a reference pathway through KEGG orthologs, so not all of it need apply to this organism.

## Interactions and regulation (reference wiring, genes placed by orthology)
- Orthophosphate is linked to phoR2/Awo_c17210 [phoR] (relation type not given).
- phoR2/Awo_c17210 [phoR] activates phoB by phosphorylation.
- phoB induces expression of Awo_c07020 [ALP].
- Orthophosphate is linked to Awo_c29240 [senX3] (relation type not given).
- Awo_c29240 [senX3] activates Awo_c01590 [regX3] by phosphorylation.
- Awo_c01590 [regX3] induces expression of Awo_c07020 [ALP], pstS and Awo_c29240 [senX3].
- Potassium cation activates kdpD.
- kdpD activates kdpE by phosphorylation.
- kdpE induces expression of kdpB.
- phoR1 activates phoP by phosphorylation.
- Awo_c24280 [atoC] induces expression of ctfA and ctfB.
- Bacitracin is linked to the complex of Awo_c30340 [braE] + Awo_c30350 [braD] (relation type not given).
- rpoN induces expression of Awo_c02000 [pilA]/Awo_c26350 [pilA].
- The complex of cheA1 group (cheA1, cheA2, cheA3, cheA4, cheA5) + Awo_c07570 [mcp] group (Awo_c07570 [mcp], Awo_c11920 [mcp], Awo_c14060 [mcp], Awo_c15180 [mcp], Awo_c15510 [mcp], Awo_c15520 [mcp], Awo_c15570 [mcp], Awo_c15610 [mcp], Awo_c15910 [mcp], Awo_c17460 [mcp], Awo_c17470 [mcp], Awo_c17480 [mcp], Awo_c18200 [mcp], Awo_c18460 [mcp], Awo_c18480 [mcp], Awo_c18660 [mcp], Awo_c18950 [mcp], Awo_c20420 [mcp], Awo_c22910 [mcp], Awo_c23520 [mcp], Awo_c23530 [mcp], Awo_c29040 [mcp], Awo_c29050 [mcp], Awo_c29110 [mcp], Awo_c29120 [mcp], Awo_c31500 [mcp], Awo_c33100 [mcp]) + cheW1 group (cheW1, cheW2, cheW3, cheW5) activates cheY1 group (cheY1, cheY2, cheY3, cheY4, cheY5, cheY6) and cheB1/cheB2/cheB3 by phosphorylation.
- cheB1/cheB2/cheB3 inhibits Awo_c07570 [mcp] group by demethylation.
- cheR1/cheR2/cheR3 activates Awo_c07570 [mcp] group by methylation.
- Awo_c13590 [arlS]/Awo_c27250 [arlS] activates Awo_c13600 [arlR]/Awo_c27260 [arlR] by phosphorylation.
- Awo_c01570 [nisK]/Awo_c34090 [nisK] activates Awo_c01560 [nisR]/Awo_c34080 [nisR] by phosphorylation.
- Awo_c01560 [nisR]/Awo_c34080 [nisR] induces expression of Awo_c01570 [nisK]/Awo_c34090 [nisK], Awo_c01560 [nisR]/Awo_c34080 [nisR], Awo_c01530 [nisF]/Awo_c34050 [nisF], Awo_c01540 [nisE]/Awo_c34060 [nisE] and Awo_c01550 [nisG]/Awo_c34070 [nisG].
- Awo_c30340 [braE] activates Awo_c07480 [braS]/Awo_c30360 [braS].
- Awo_c07480 [braS]/Awo_c30360 [braS] activates Awo_c07470 [braR]/Awo_c30370 [braR] by phosphorylation.
- Awo_c07470 [braR]/Awo_c30370 [braR] induces expression of Awo_c30350 [braD], Awo_c30340 [braE], Awo_c07450 [bceA] and Awo_c07460 [bceB].

## Genes
- Awo_c17210: two component sensor kinase [K07636; EC 2.7.13.3]
- phoR2 (Awo_c24220): phosphate regulon sensor protein PhoR2 [K07636; EC 2.7.13.3]
- phoB (Awo_c24230): transcriptional regulator PhoB [K07658]
- Awo_c07020: hypothetical protein [K01077; EC 3.1.3.1]
- Awo_c29240: putative sensory transduction histidine kinase [K07768; EC 2.7.13.3]
- Awo_c01590: two-component system sensor histidine kinase response regulator [K07776]
- pstS (Awo_c23650): phosphate transport system phosphate-binding protein PstS [K02040]
- fliC1 (Awo_c08550): flagellin [K02406]
- fliC2 (Awo_c24920): flagellin [K02406]
- fliA (Awo_c25050): RNA polymerase, sigma 28 subunit FliA [K02405]
- motA (Awo_c25160): flagellar motor protein MotA [K02556]
- kdpD (Awo_c05630): sensor protein KdpD [K07646; EC 2.7.13.3]
- kdpE (Awo_c05640): DNA-binding response regulator KdpE [K07667]
- kdpB (Awo_c05620): potassium-transporting ATPase B chain [K01547; EC 7.2.2.6]
- Awo_c07600: two-component response regulator [K07775]
- phoR1 (Awo_c12820): phosphate regulon sensor protein PhoR1 [K07652; EC 2.7.13.3]
- phoP (Awo_c12830): transcriptional regulator PhoP [K07668]
- dnaA (Awo_c00010): chromosomal replication initiator protein DnaA [K02313]
- Awo_c07450: ABC transport system ATP-binding protein [K11631]
- Awo_c07460: ABC transport system permease protein [K11632]
- Awo_c30340: putative ABC transport system permease protein [K19084]
- Awo_c30350: putative ABC transport system ATP-binding protein [K19083]
- Awo_c07480: two component system histidine kinase [K19081; EC 2.7.13.3]
- Awo_c30360: putative sensory transduction histidine kinase [K19081; EC 2.7.13.3]
- Awo_c07470: two-component response regulator [K19082]
- Awo_c30370: transcriptional regulator [K19082]
- mprF (Awo_c30330): lysylphosphatidylglycerol synthetase [K14205; EC 2.3.2.3]
- Awo_c02940: sensory transduction histidine kinase [K14982; EC 2.7.13.3]
- pdgL (Awo_c09350): D-alanyl-D-alanine dipeptidase PdgL [K08641; EC 3.4.13.22]
- dacB2 (Awo_c10790): D-alanyl-D-alanine carboxypeptidase DacB2 [K07260; EC 3.4.17.14]
- Awo_c13590: two component sensor kinase [K18940; EC 2.7.13.3]
- Awo_c27250: sensor histidine kinase [K18940; EC 2.7.13.3]
- Awo_c13600: transcriptional regulator [K18941]
- Awo_c27260: response regulator [K18941]
- Awo_c01570: antibiotic transporter sensor histidine kinase [K20487; EC 2.7.13.3]
- Awo_c34090: sensor histidine kinase [K20487; EC 2.7.13.3]
- Awo_c01560: antibiotic transporter response regulator [K20488]
- Awo_c34080: response regulator [K20488]
- Awo_c01530: antibiotic ABC transport system ATP-binding protein [K20490]
- Awo_c34050: antibiotic ABC transport system ATP-binding protein [K20490]
- Awo_c01540: antibiotic ABC transport system permease protein [K20491]
- Awo_c34060: putative permease [K20491]
- Awo_c01550: antibiotic ABC transport system permease protein [K20492]
- Awo_c34070: permease [K20492]
- maeB (Awo_c17630): NADP-dependent malic enzyme MaeB2 [K00027; EC 1.1.1.38]
- agrB (Awo_c05720): accessory gene regulator B [K07813]
- Awo_c20120: major facilitator superfamily MFS_1 transporter [K08177]
- Awo_c11350: type II secretion system protein E [K02283; EC 7.4.2.8]
- Awo_c11360: hypothetical protein [K12510]
- Awo_c11370: hypothetical protein [K12511]
- glnB (Awo_c01890): nitrogen regulatory protein P-II 1 [K04751]
- nifI3 (Awo_c07730): nitrogen regulatory protein PII [K04751]
- nifI4 (Awo_c07760): nitrogen regulatory protein PII [K04751]
- glnA1 (Awo_c01900): glutamine synthetase GlnA1 [K01915; EC 6.3.1.2]
- glnA2 (Awo_c01920): glutamine synthetase GlnA2 [K01915; EC 6.3.1.2]
- glnA3 (Awo_c06740): glutamine synthetase GlnA3 [K01915; EC 6.3.1.2]
- glnA4 (Awo_c07170): glutamine synthetase GlnA4 [K01915; EC 6.3.1.2]
- Awo_c24280: putative sigma-54 interacting protein [K07714]
- ctfA (Awo_c10970): butyrate--acetoacetate CoA-transferase subunit A [K01034; EC 2.8.3.8, 2.8.3.9]
- ctfB (Awo_c10980): butyrate--acetoacetate CoA-transferase subunit B [K01035; EC 2.8.3.8, 2.8.3.9]
- rpoN (Awo_c24550): RNA polymerase sigma-54 factor RpoN [K03092]
- Awo_c02000: hypothetical protein containing prepillin-type cleavage and methylation domain [K02650]
- Awo_c26350: hypothetical protein [K02650]
- cheR1 (Awo_c18680): chemotaxis protein methyltransferase CheR1 [K00575; EC 2.1.1.80]
- cheR2 (Awo_c18990): chemotaxis protein methyltransferase CheR2 [K00575; EC 2.1.1.80]
- cheR3 (Awo_c24680): chemotaxis protein methyltransferase CheR3 [K00575; EC 2.1.1.80]
- Awo_c07570: putative methyl-accepting chemotaxis sensory transducer [K03406]
- Awo_c11920: methyl-accepting chemotaxis transducer protein [K03406]
- Awo_c14060: putative methyl-accepting chemotaxis transducer protein [K03406]
- Awo_c15180: putative methyl-accepting chemotaxis transducer protein [K03406]
- Awo_c15510: methyl-accepting chemotaxis sensory transducer [K03406]
- Awo_c15520: methyl-accepting chemotaxis sensory transducer [K03406]
- Awo_c15570: chemotaxis methyl-accepting receptor [K03406]
- Awo_c15610: methyl-accepting chemotaxis sensory transducer [K03406]
- Awo_c15910: methyl-accepting chemotaxis sensory transducer [K03406]
- Awo_c17460: putative methyl-accepting chemotaxis transducer protein [K03406]
- Awo_c17470: putative methyl-accepting chemotaxis transducer protein [K03406]
- Awo_c17480: putative methyl-accepting chemotaxis transducer protein [K03406]
- Awo_c18200: methyl-accepting chemotaxis transducer protein [K03406]
- Awo_c18460: putative methyl-accepting chemotaxis sensory transducer [K03406]
- Awo_c18480: putative methyl-accepting chemotaxis sensory transducer [K03406]
- Awo_c18660: putative methyl-accepting chemotaxis protein [K03406]
- Awo_c18950: putative methyl-accepting chemotaxis transducer protein [K03406]
- Awo_c20420: methyl-accepting chemotaxis sensory transducer [K03406]
- Awo_c22910: methyl-accepting chemotaxis transducer protein [K03406]
- Awo_c23520: methyl-accepting chemotaxis sensory transducer [K03406]
- Awo_c23530: chemotaxis methyl-accepting receptor [K03406]
- Awo_c29040: methyl-accepting chemotaxis sensory transducer [K03406]
- Awo_c29050: methyl-accepting chemotaxis sensory transducer [K03406]
- Awo_c29110: methyl-accepting chemotaxis sensory transducer [K03406]
- Awo_c29120: methyl-accepting chemotaxis sensory transducer [K03406]
- Awo_c31500: methyl-accepting chemotaxis sensory transducer [K03406]
- Awo_c33100: methyl-accepting chemotaxis sensory transducer [K03406]
- cheW1 (Awo_c15170): chemotaxis protein CheW1 [K03408]
- cheW2 (Awo_c18650): chemotaxis protein CheW2 [K03408]
- cheW3 (Awo_c18940): chemotaxis protein CheW3 [K03408]
- cheW5 (Awo_c24990): chemotaxis protein CheW5 [K03408]
- cheA1 (Awo_c15160): chemotaxis protein histidine kinase CheA1 [K03407; EC 2.7.13.3]
- cheA2 (Awo_c18640): chemotaxis protein histidine kinase CheA2 [K03407; EC 2.7.13.3]
- cheA3 (Awo_c18930): chemotaxis protein histidine kinase CheA3 [K03407; EC 2.7.13.3]
- cheA4 (Awo_c24690): chemotaxis protein histidin kinase CheA4 [K03407; EC 2.7.13.3]
- cheA5 (Awo_c32820): chemotaxis protein histidine kinase CheA5 [K03407; EC 2.7.13.3]
- cheY1 (Awo_c15220): chemotaxis protein response regulator CheY1 [K03413]
- cheY2 (Awo_c18690): chemotaxis protein response regulator CheY2 [K03413]
- cheY3 (Awo_c18970): chemotaxis protein response regulator CheY3 [K03413]
- cheY4 (Awo_c25120): chemotaxis protein response regulator CheY4 [K03413]
- cheY5 (Awo_c32830): chemotaxis protein response regulator CheY5 [K03413]
- cheY6 (Awo_c33290): chemotaxis protein response regulator CheY6 [K03413]
- cheB1 (Awo_c15190): chemotaxis-specific methylesterase CheB1 [K03412; EC 3.1.1.61, 3.5.1.44]
- cheB2 (Awo_c18670): chemotaxis-specific methylesterase CheB2 [K03412; EC 3.1.1.61, 3.5.1.44]
- cheB3 (Awo_c24980): chemotaxis-specific methylesterase CheB3 [K03412; EC 3.1.1.61, 3.5.1.44]
- Awo_c01670: transcriptional regulator Crp/Fnr family [K10914]
- epsC (Awo_c13350): UDP-N-acetylglucosamine 2-epimerase EpsC [K01791; EC 5.1.3.14]
- celA (Awo_c08790): cellulase CelA [K01179; EC 3.2.1.4]

Name of this pathway: Two-component system - Acetobacterium woodii
KEGG pathway awo02020
Class: Environmental Information Processing > Signal transduction

Two-component signal transduction systems enable bacteria to sense, respond, and adapt to changes in their environment or in their intracellular state. Each two-component system consists of a sensor protein-histidine kinase (HK) and a response regulator (RR). In the prototypical two-component pathway, the sensor HK phosphorylates its own conserved His residue in response to a signal(s) in the environment. Subsequently, the phosphoryl group of HK is transferred onto a specific Asp residue on the RR. The activated RR can then effect changes in cellular physiology, often by regulating gene expression. Two-component pathways thus often enable cells to sense and respond to stimuli by inducing changes in transcription.
